One subsystem of EMBL GEMs Prochlorococcus marinus subsp marinus str CCMP1375 CCMP1375 SS120, a genome-scale metabolic model of Prochlorococcus marinus subsp marinus str CCMP1375 CCMP1375 SS120: 4 reactions and 3 genes.
The model file names no subsystems; reactions are grouped by the subsystem or pathway that their identifiers have in BiGG, VMH, KEGG or MetaCyc, so a group may be only a fragment of its pathway.

1. Allantoinase, EC 3.5.2.5
   Allantoin + H2O → Allantoate + H+  (cytosol)

2. L-glutamate ferredoxin oxidoreductase, EC 1.4.7.1
   2-Oxoglutarate + L-Glutamine + 2 H+ + 2 Reduced ferredoxin → 2 L-Glutamate + 2 Oxidized ferredoxin  (cytosol)
   Genes: NP_876059.1

3. GLYCL 2, EC 2.1.2.10
   CO2 + 5,10-Methylenetetrahydrofolate + Nicotinamide adenine dinucleotide - reduced + Ammonium → Glycine + Nicotinamide adenine dinucleotide + 5,6,7,8-Tetrahydrofolate  (cytosol)
   Genes: NP_876242.1

4. Ureidoglycolate hydrolase, EC 3.5.3.19
   2 H+ + H2O + (-)-Ureidoglycolate → CO2 + Glyoxylate + 2 Ammonium  (cytosol)
   Genes: NP_875429.1

Genes: NP_876059.1, NP_876242.1, NP_875429.1

Subsystem: Nitrogen metabolism